# Glyoxylate and dicarboxylate metabolism - Borreliella japonica
KEGG pathway bjo00630
Organism: Borreliella japonica (Prokaryotes > Bacteria > Spirochaetota > Borreliella)
Genes are placed on KEGG's reference pathway by orthology. The organism may not use every step.
Class: Metabolism > Carbohydrate metabolism

## Reactions
Acetyl-CoA => Acetoacetyl-CoA. 2 Acetyl-CoA <=> CoA + Acetoacetyl-CoA (R00238, EC 2.3.1.9). Catalysed by acetyl-CoA C-acetyltransferase: QIA21_01145.
2-Phosphoglycolate => Glycolate. 2-Phosphoglycolate + H2O <=> Glycolate + Orthophosphate (R01334, EC 3.1.3.18). Catalysed by phosphoglycolate phosphatase: QIA21_04010.
Glycine => L-Serine. 5,10-Methylenetetrahydrofolate + Glycine + H2O <=> Tetrahydrofolate + L-Serine (R00945, EC 2.1.2.1). Catalysed by glycine hydroxymethyltransferase: glyA (QIA21_03600).
